Isopentenyl diphosphate biosynthesis via DXP pathway in Shinella kummerowiae

Class: Isoprenoid biosynthesis. Proteins placed by automatic annotation (unreviewed entries).

Sub-pathway: isopentenyl diphosphate from 1-deoxy-D-xylulose 5-phosphate
Step 1 of 6: 1-deoxy-D-xylulose-5-phosphate reductoisomerase (EC 1.1.1.267). Genes: dxr (GR138_26630, A0A6N8SJ27)
  2-C-methyl-D-erythritol 4-phosphate + NADP(+) = 1-deoxy-D-xylulose 5-phosphate + NADPH + H(+) [RHEA:13717]
Step 3 of 6: 4-(cytidine 5'-diphospho)-2-C-methyl-D-erythritol kinase (EC 2.7.1.148). Genes: ispE (GR138_23330, A0A6N8SLF1)
  4-CDP-2-C-methyl-D-erythritol + ATP = 4-CDP-2-C-methyl-D-erythritol 2-phosphate + ADP + H(+) [RHEA:18437]
Step 4 of 6: 2-C-methyl-D-erythritol 2,4-cyclodiphosphate synthase (EC 4.6.1.12); 2-C-methyl-D-erythritol 4-phosphate cytidylyltransferase (EC 2.7.7.60). Genes: ispDF (GR138_11305, A0A6N8SGA0)
  4-CDP-2-C-methyl-D-erythritol 2-phosphate = 2-C-methyl-D-erythritol 2,4-cyclic diphosphate + CMP [RHEA:23864]
  2-C-methyl-D-erythritol 4-phosphate + CTP + H(+) = 4-CDP-2-C-methyl-D-erythritol + diphosphate [RHEA:13429]
Step 5 of 6: (E)-4-hydroxy-3-methylbut-2-enyl-diphosphate synthase (flavodoxin) (EC 1.17.7.3). Genes: ispG (GR138_20900, A0A6N8SK11)
  (2E)-4-hydroxy-3-methylbut-2-enyl diphosphate + oxidized [flavodoxin] + H2O + 2 H(+) = 2-C-methyl-D-erythritol 2,4-cyclic diphosphate + reduced [flavodoxin] [RHEA:43604]
Step 6 of 6: 4-hydroxy-3-methylbut-2-enyl diphosphate reductase (EC 1.17.7.4). Genes: ispH (GR138_22890, A0A6N8SGW1)
  isopentenyl diphosphate + 2 oxidized [2Fe-2S]-[ferredoxin] + H2O = (2E)-4-hydroxy-3-methylbut-2-enyl diphosphate + 2 reduced [2Fe-2S]-[ferredoxin] + 2 H(+) [RHEA:24488]
  dimethylallyl diphosphate + 2 oxidized [2Fe-2S]-[ferredoxin] + H2O = (2E)-4-hydroxy-3-methylbut-2-enyl diphosphate + 2 reduced [2Fe-2S]-[ferredoxin] + 2 H(+) [RHEA:24825]
